Riboflavin biosynthesis in Chryseobacterium limigenitum

Class: Cofactor biosynthesis. Proteins placed by automatic annotation (unreviewed entries).

Sub-pathway: 2-hydroxy-3-oxobutyl phosphate from D-ribulose 5-phosphate
Step 1 of 1: 3,4-dihydroxy-2-butanone-4-phosphate synthase (EC 4.1.99.12). Genes: ribB (SAMN05216324_1199, A0A1K2IVA8), ribB (SAMN05216324_12027, A0A1K2IWA8)
  D-ribulose 5-phosphate = (2S)-2-hydroxy-3-oxobutyl phosphate + formate + H(+) [RHEA:18457]

Sub-pathway: 5-amino-6-(D-ribitylamino)uracil from GTP
Step 1 of 4: GTP cyclohydrolase II (EC 3.5.4.25). Genes: ribA (SAMN05216324_102334, A0A1K2II93), ribA (SAMN05216324_13128, A0A1K2IX06)
  GTP + 4 H2O = 2,5-diamino-6-hydroxy-4-(5-phosphoribosylamino)-pyrimidine + formate + 2 phosphate + 3 H(+) [RHEA:23704]
Step 2 of 4: diaminohydroxyphosphoribosylaminopyrimidine deaminase (EC 3.5.4.26); 5-amino-6-(5-phosphoribosylamino)uracil reductase (EC 1.1.1.193). Genes: SAMN05216324_11619 (A0A1K2IUK1)
  2,5-diamino-6-hydroxy-4-(5-phosphoribosylamino)-pyrimidine + H2O + H(+) = 5-amino-6-(5-phospho-D-ribosylamino)uracil + NH4(+) [RHEA:21868]
  5-amino-6-(5-phospho-D-ribitylamino)uracil + NADP(+) = 5-amino-6-(5-phospho-D-ribosylamino)uracil + NADPH + H(+) [RHEA:17845]

Sub-pathway: riboflavin from 2-hydroxy-3-oxobutyl phosphate and 5-amino-6-(D-ribitylamino)uracil
Step 1 of 2: 6,7-dimethyl-8-ribityllumazine synthase (EC 2.5.1.78). Genes: ribH (SAMN05216324_10889, A0A1K2ITE7)
  (2S)-2-hydroxy-3-oxobutyl phosphate + 5-amino-6-(D-ribitylamino)uracil = 6,7-dimethyl-8-(1-D-ribityl)lumazine + phosphate + 2 H2O + H(+) [RHEA:26152]
